Organism: Sulfurihydrogenibium azorense Az-Fu1. Proteins placed by automatic annotation (unreviewed entries).

Sub-pathway: prephenate from chorismate
Step 1 of 1: chorismate mutase (EC 5.4.99.5); prephenate dehydratase (EC 4.2.1.51). Genes: pheA (SULAZ_0479, C1DTN5)
  chorismate = prephenate [RHEA:13897]
  prephenate + H(+) = 3-phenylpyruvate + CO2 + H2O [RHEA:21648]

Pathway: prephenate biosynthesis (metabolic intermediate biosynthesis) in Sulfurihydrogenibium azorense Az-Fu1.
